Organism: Chlamydomonas reinhardtii
Source: MapMan bin assignment (PLAZA 5.0)

Genes assigned to this bin (1):
- CHLRE_06g273700v5 (uncharacterized protein)

MapMan bin: Photosynthesis > photophosphorylation > photosystem II > assembly > assembly factor (HCF136)
Identifier: 1.1.1.3.5
Parent bin: Photosynthesis > photophosphorylation > photosystem II > assembly
